A KEGG organism pathway
Organism: Fervidobacterium ngatamarikiense (Prokaryotes > Bacteria > Thermotogota > Fervidobacterium)
The steps and any description are KEGG's general ones. This genome's genes are matched to them by orthology.
Only part of this genome's gene assignments is listed here.

[Reactions]
  Benzoyl phosphate => Benzoate. Benzoyl phosphate + H2O <=> Benzoate + Orthophosphate (R01421, EC 3.6.1.7). Catalysed by acylphosphatase: JM64_05630.
  Benzamide => Benzoate. Benzamide + H2O <=> Benzoate + Ammonia (R05590, EC 3.5.1.4). Catalysed by amidase: JM64_01485.

Name of this pathway: Aminobenzoate degradation - Fervidobacterium ngatamarikiense
KEGG pathway fng00627
Class: Metabolism > Xenobiotics biodegradation and metabolism
